# Apoptosis - multiple species - Chrysoperla carnea
KEGG pathway ccrn04215
Organism: Chrysoperla carnea (Eukaryotes > Animals > Insects > other Insecta)
Projected from a reference pathway through KEGG orthologs, so not all of it need apply to this organism.
Class: Cellular Processes > Cell growth and death

[Interactions and regulation (reference wiring, genes placed by orthology)]
- Fadd activates 123297642 [CASP8].
- 123297642 [CASP8] activates 123293993 [CASP7]/123298210 [CASP7]/123299277 [CASP7].
- HtrA2 inhibits Diap2/123294838 [BIRC5].
- Diap2/123294838 [BIRC5] inhibits 123296633 [CASP9], 123293993 [CASP7]/123298210 [CASP7]/123299277 [CASP7] and 123291062 [CASP3].
- 123296633 [CASP9] activates 123293993 [CASP7]/123298210 [CASP7]/123299277 [CASP7] and 123291062 [CASP3].
- Septin4 inhibits Diap2/123294838 [BIRC5].
- 123301478 [BIRC7_8] inhibits 123293993 [CASP7]/123298210 [CASP7]/123299277 [CASP7].

[Genes]
- 123291062: caspase-6-like [K02187; EC 3.4.22.56]
- Fadd (123305570): FAS-associated death domain protein [K02373]
- 123293993: caspase-like [K04397; EC 3.4.22.60]
- 123298210: caspase-like [K04397; EC 3.4.22.60]
- 123299277: caspase-1-like [K04397; EC 3.4.22.60]
- 123297642: caspase-8-like [K04398; EC 3.4.22.61]
- 123296633: caspase-2-like [K04399; EC 3.4.22.62]
- bsk (123300041): stress-activated protein kinase JNK isoform X1 [K04440; EC 2.7.11.24]
- Atg6 (123292400): beclin [K08334]
- HtrA2 (123297754): serine protease HTRA2, mitochondrial [K08669; EC 3.4.21.108]
- 123294838: baculoviral IAP repeat-containing protein 5 [K08731]
- 123300694: cytochrome c [K08738]
- Diap2 (123299664): baculoviral IAP repeat-containing protein 2/3 [K16060]
- 123301478: baculoviral IAP repeat-containing protein 7/8 [K16061]
- Septin4 (123291908): septin 4 [K16943]
